A KEGG organism pathway
Organism: Ferribacterium limneticum (Prokaryotes > Bacteria > Betaproteobacteria > Ferribacterium)
Projected from a reference pathway through KEGG orthologs, so not all of it need apply to this organism.

[Reactions]
D-Glucose 1-phosphate => dTDP-glucose. dTTP + D-Glucose 1-phosphate <=> Diphosphate + dTDP-glucose (R02328, EC 2.7.7.24). Catalysed by glucose-1-phosphate thymidylyltransferase: rfbA (KI610_10415).
dTDP-glucose => dTDP-4-oxo-6-deoxy-D-glucose. dTDP-glucose <=> dTDP-4-oxo-6-deoxy-D-glucose + H2O (R06513, EC 4.2.1.46). Catalysed by dTDP-glucose 4,6-dehydratase: rfbB (KI610_10405).

[Compounds on the reference map, across all species]
D-Glucose 1-phosphate; dTDP-glucose; dTDP-4-amino-4,6-dideoxy-D-glucose; Acarbose; dTDP-4-oxo-6-deoxy-D-glucose; Validamycin A; 2-epi-5-epi-Valiolone; 2-epi-5-epi-Valiolone 7-phosphate; 5-epi-Valiolone 7-phosphate; 5-epi-Valiolone; 2-Keto-5-epi-valiolone; Valienone; Valienone 7-phosphate; Salbostatin; Cetoniacytone A; Validoxylamine A; alpha-D-Sedoheptulopyranose 7-phosphate; Acarbose 7IV-phosphate; 5-epi-Valiolol 7-phosphate; 1-epi-Valienol 7-phosphate; 1,7-Diphospho-1-epi-valienol; NDP-1-epi-valienol 7-phosphate; dTDP-acarviose-7-phosphate; 1-epi-Valienol 1-phosphate; NDP-1-epi-valienol; Salbostatin 6'-phosphate; Validamine 7-phosphate; Validone 7-phosphate; Validoxylamine A 7'-phosphate; 2-Amino-5-epi-valiolone; 2-Aminovalienone; Cetoniacytone B; Validamycin B; Valienol 1-phosphate; GDP-valienol; Valienol 7-phosphate

This pathway is Acarbose and validamycin biosynthesis - Ferribacterium limneticum.
KEGG pathway fle00525
Class: Metabolism > Biosynthesis of other secondary metabolites

[Related pathways]
Pentose phosphate pathway; Amino sugar and nucleotide sugar metabolism
